# RNA biosynthesis > RNA polymerase II-dependent transcription > transcription co-activation > MEDIATOR complex > tail module > component MED2/MED29/MED32

Organism: Solanum lycopersicum
Source: MapMan bin assignment (PLAZA 5.0)

Genes assigned to this bin (3):
- LOC101266249 (mediator of RNA polymerase II transcription subunit 32)
- Solyc09g082740.1
- Solyc09g082750.1

Identifier: 15.3.4.4.3.1
Parent bin: RNA biosynthesis > RNA polymerase II-dependent transcription > transcription co-activation > MEDIATOR complex > tail module
